# Chromatin organisation > nucleosome remodeling > SWI/SNF chromatin remodeling complexes > plant-specific components > component LUH

Organism: Durio zibethinus
Source: MapMan bin assignment (PLAZA 5.0)

Genes assigned to this bin (8):
Duzib133G0531 Duzib138G1320 Duzib150G1049 Duzib151G0556 Duzib168G0754 Duzib168G2271 Duzib192G0624 Duzib268G1331

Identifier: 12.4.1.3.4
Parent bin: Chromatin organisation > nucleosome remodeling > SWI/SNF chromatin remodeling complexes > plant-specific components
